One subsystem of Aeromonas_bestiarum_S11_bc11__testmultiplegenomes_RAST_fbamodel_SEED_model (TheMEMOLab/SalmonMicrobialGenomeAtlas_SMGA), a genome-scale metabolic model of Aeromonas bestiarum: 3 reactions and 3 genes.
The model file names no subsystems; reactions are grouped by the subsystem or pathway that their identifiers have in BiGG, VMH, KEGG or MetaCyc, so a group may be only a fragment of its pathway.

reaction | equation | compartment | EC | gene rule | PMID
Butanoyl-CoA:(acceptor) 2,3-oxidoreductase | NADH + H+ + Crotonyl-CoA => NAD + Butyryl-CoA | cytosol_0 | 1.3.1.44, 1.3.8.1 | Aeromonas_bestiarum_S11_bc11__testmultiplegenomes.RAST.CDS.466 or Aeromonas_bestiarum_S11_bc11__testmultiplegenomes.RAST.CDS.2968 | -
L lysine carboxy lyase cadaverine forming | L-Lysine + H+ => CO2 + Cadaverine | cytosol_0 | 4.1.1.18 | Aeromonas_bestiarum_S11_bc11__testmultiplegenomes.RAST.CDS.3668 | -
6-Amino-2-oxohexanoate cyclation | 2-Oxo-6-aminocaproate => H2O + H+ + delta1-Piperideine-2-carboxylate | cytosol_0 | - | unknown gene | -

Subsystem: Lysine degradation